Organism: Miscanthus sinensis
Source: MapMan bin assignment (PLAZA 5.0)

Genes assigned to this bin (2):
- Misin09G056800
- Misin10G044700

MapMan bin: RNA processing > RNA 3'-end processing > snRNA maturation > DSP snRNA processing complex > component DSP2
Identifier: 16.3.2.1.2
Parent bin: RNA processing > RNA 3'-end processing > snRNA maturation > DSP snRNA processing complex
